AC109737.1
Organism: Rattus norvegicus (translated from human by orthology)
Identifier: F1M520

Regulation collected from pathway and interaction resources:
- Foxp3 regulates transcription of AC109737.1 [HTRIdb; PMID 20554955]
- Binding partners, no direction known: A0A8I5ZQ79 [HINT, SPIKE; PMID 17334368, 17145710]; F1M7N1 [HINT, SPIKE; PMID 11060013, 11877480, 12429093, 12530975, 12796775, 16079912, 16186824, 16474394, 16520393, 16600963, 16962135, 17259989, 17334368, 19605354, 19698083, 20064448, 21081917, 21124993, 21964029, 23569211, 23698002, 23727893, 24759101, 25642819, 37100059]